One subsystem of EMBL GEMs Demequina sediminicola NBRC 105855, a genome-scale metabolic model of Demequina sediminicola NBRC 105855: 4 reactions and 5 genes.
The model file names no subsystems; reactions are grouped by the subsystem or pathway that their identifiers have in BiGG, VMH, KEGG or MetaCyc, so a group may be only a fragment of its pathway.

1. L-alanine dehydrogenase, EC 1.4.1.1
   L-Alanine + H2O + Nicotinamide adenine dinucleotide => H+ + Nicotinamide adenine dinucleotide - reduced + Ammonium + Pyruvate  (cytosol)
   Genes: WP_062071713.1

2. Pyridoxal-5-phosphate synthase
   Glyceraldehyde 3-phosphate + L-Glutamine + Alpha-D-Ribose 5-phosphate => L-Glutamate + H+ + 3 H2O + Phosphate + Pyridoxal 5'-phosphate  (cytosol)
   Genes: WP_062073602.1 and WP_062073605.1

3. Ornithine transacetylase, EC 2.3.1.35
   N2-Acetyl-L-ornithine + L-Glutamate <=> N-Acetyl-L-glutamate + Ornithine  (cytosol)
   Genes: WP_062072627.1

4. PUTA3, EC 1.2.1.88
   L-Glutamate 5-semialdehyde + H2O + Nicotinamide adenine dinucleotide => L-Glutamate + 2 H+ + Nicotinamide adenine dinucleotide - reduced  (cytosol)
   Genes: WP_062073415.1

Subsystem: Amino Acid Metabolism